superpathway of chorismate metabolism in Paraburkholderia fungorum
Subsystem of Paraburkholderia_fungorum_MAG_04__testmultiplegenomes_RAST_fbamodel_SEED_model (TheMEMOLab/SalmonMicrobialGenomeAtlas_SMGA), a genome-scale metabolic model of Paraburkholderia fungorum. It holds 4 reactions and 5 genes.
The model file names no subsystems; reactions are grouped by the subsystem or pathway that their identifiers have in BiGG, VMH, KEGG or MetaCyc, so a group may be only a fragment of its pathway.

reaction | equation | compartment | EC | gene rule | PMID
rxn08353_c0: 5 demethylubiquinone 8 methyltransferase | S-Adenosyl-L-methionine + 2-Octaprenyl-3-methyl-5-hydroxy-6-methoxy-1,4-benzoquinol ⇌ S-Adenosyl-homocysteine + H+ + Ubiquinol-8 | cytosol_0 | 2.1.1.64 | Paraburkholderia_fungorum_MAG_04__testmultiplegenomes.RAST.CDS.4903 | -
rxn09039_c0: 2-Octaprenyl-6-methoxy-benzoquinol methylase | S-Adenosyl-L-methionine + 2-Octaprenyl-6-methoxy-1,4-benzoquinol ⇌ S-Adenosyl-homocysteine + H+ + 2-Octaprenyl3-methyl-6-methoxy- 1,4-benzoquinol | cytosol_0 | 2.1.1.201 | Paraburkholderia_fungorum_MAG_04__testmultiplegenomes.RAST.CDS.1160 | -
rxn00299_c0: GTP 7,8-8,9-dihydrolase | H2O + GTP → Formate + H+ + 7,8-Dihydroneopterin 3'-triphosphate | cytosol_0 | 3.5.4.16 | Paraburkholderia_fungorum_MAG_04__testmultiplegenomes.RAST.CDS.9150 or (Paraburkholderia_fungorum_MAG_04__testmultiplegenomes.RAST.CDS.5330 or Paraburkholderia_fungorum_MAG_04__testmultiplegenomes.RAST.CDS.5050) | -
rxn08333_c0: 1,4-dihydroxy-2-naphthoate octaprenyltransferase | Farnesylfarnesylgeraniol + 1-4-Dihydroxy-2-naphthoate → CO2 + 2-Demethylmenaquinol 8 + PPi | cytosol_0 | 2.5.1.74 | unknown gene | -